Urea degradation in Lomentospora prolificans

Class: Nitrogen metabolism. Proteins placed by automatic annotation (unreviewed entries).

Sub-pathway: CO(2) and NH(3) from urea (urease route)
Step 1 of 1: urease (EC 3.5.1.5). Genes: jhhlp_001039 (A0A2N3NK62)
  urea + 2 H2O + H(+) = hydrogencarbonate + 2 NH4(+) [RHEA:20557]
